L-cysteine biosynthesis in Acinetobacter amyesii

Class: Amino-acid biosynthesis. Proteins placed by automatic annotation (unreviewed entries).

Sub-pathway: L-cysteine from L-serine
Step 2 of 2: cysteine synthase (EC 2.5.1.47). Genes: B1202_14290 (A0A1T1GRY5), B1202_12535 (A0A1T1GT92)
  O-acetyl-L-serine + hydrogen sulfide = L-cysteine + acetate [RHEA:14829]
